Glycogen biosynthesis in Microcella alkaliphila

Class: Glycan biosynthesis. Proteins placed by automatic annotation (unreviewed entries).

Member: glucose-1-phosphate adenylyltransferase (EC 2.7.7.27). Genes: glgC (EV140_0345, A0A4Q7TVQ8)
  alpha-D-glucose 1-phosphate + ATP + H(+) = ADP-alpha-D-glucose + diphosphate [RHEA:12120]
Member: maltokinase (EC 2.7.1.175). Genes: EV140_1772 (A0A4Q7THD7)
  D-maltose + ATP = alpha-maltose 1-phosphate + ADP + H(+) [RHEA:31915]
Other members. Genes: glgB (EV140_2659, A0A4Q7T6W2)
